Urea degradation in Eutypa lata UCREL1

Class: Nitrogen metabolism. Proteins placed by automatic annotation (unreviewed entries).

Sub-pathway: CO(2) and NH(3) from urea (urease route)
Step 1 of 1: urease (EC 3.5.1.5). Genes: UCREL1_3475 (M7THT7)
  urea + 2 H2O + H(+) = hydrogencarbonate + 2 NH4(+) [RHEA:20557]
